# Streptomycin biosynthesis - Limnobacter profundi
KEGG pathway limn00521
Organism: Limnobacter profundi (Prokaryotes > Bacteria > Betaproteobacteria > Limnobacter)
Derived from the reference map by orthology, which does not show that the pathway is active here.
Class: Metabolism > Biosynthesis of other secondary metabolites

Streptomycin is an aminocyclitol-aminoglycoside antibiotic produced by Streptomyces griseus. Streptomycin consists of aminocyclitol (streptidine), 6-deoxyhexose (streptose), and N-methyl-L-glucosamine moieties, which are formed by independent biosynthetic pathways. All of the moieties are derived from D-glucose. The streptidine moiety is synthesized via myo-inositol, which is then oxidized at C-1 and transaminated to give scyllo-inosamine. After phosphorylation, the compound is transamidinated by arginine. The same procedure is repeated at the C-3 position. The streptose moiety is made from D-glucose via a dTDP-glucose pathway. The exact biosynthetic route for the N-methyl-L-glucosamine moiety is unknown, though the biosynthetic gene cluster have been proposed.

dTDP-L-Rha biosynthesis, Glc-1P => dTDP-L-Rha (module M00793, complete in this genome):
Step 1: D-Glucose 1-phosphate => dTDP-glucose. dTTP + D-Glucose 1-phosphate <=> Diphosphate + dTDP-glucose (R02328, EC 2.7.7.24). Catalysed by glucose-1-phosphate thymidylyltransferase: rfbA (HKT17_13875).
Step 2: dTDP-glucose => dTDP-4-oxo-6-deoxy-D-glucose. dTDP-glucose <=> dTDP-4-oxo-6-deoxy-D-glucose + H2O (R06513, EC 4.2.1.46). Catalysed by dTDP-glucose 4,6-dehydratase: rfbB (HKT17_13845).
Step 3: dTDP-4-oxo-6-deoxy-D-glucose <=> dTDP-4-dehydro-beta-L-rhamnose (R06514, EC 5.1.3.13). Catalysed by dTDP-4-dehydrorhamnose 3,5-epimerase: rfbC (HKT17_13870).
Step 4: dTDP-4-dehydro-beta-L-rhamnose => dTDP-L-rhamnose. dTDP-L-rhamnose + NADP+ <=> dTDP-4-dehydro-beta-L-rhamnose + NADPH + H+ (R02777, EC 1.1.1.133). Catalysed by dTDP-4-dehydrorhamnose reductase: rfbD (HKT17_13840).

Further reactions:
* D-Glucose 1-phosphate <=> D-Glucose 6-phosphate (R08639, EC 5.4.2.2). Catalysed by phosphomannomutase / phosphoglucomutase: HKT17_02875.
* 1D-myo-Inositol 3-phosphate => myo-Inositol. 1D-myo-Inositol 3-phosphate + H2O <=> myo-Inositol + Orthophosphate (R01187, EC 3.1.3.25). Catalysed by myo-inositol-1(or 4)-monophosphatase: HKT17_06045.

Modules complete in this genome:
* dTDP-L-Rha biosynthesis, Glc-1P => dTDP-L-Rha (M00793)
